Glycolysis in Geobacillus thermopakistaniensis

Class: Carbohydrate degradation. Proteins placed by automatic annotation (unreviewed entries).

Sub-pathway: D-glyceraldehyde 3-phosphate and glycerone phosphate from D-glucose
Step 2 of 4: glucose-6-phosphate isomerase (EC 5.3.1.9). Genes: pgi (T260_10895, A0A7U9JA74)
  alpha-D-glucose 6-phosphate = beta-D-fructose 6-phosphate [RHEA:11816]
Step 3 of 4: 6-phosphofructokinase (EC 2.7.1.11). Genes: T260_15985 (A0A7U9P4U6)
  beta-D-fructose 6-phosphate + ATP = beta-D-fructose 1,6-bisphosphate + ADP + H(+) [RHEA:16109]

Sub-pathway: D-glyceraldehyde 3-phosphate from glycerone phosphate
Step 1 of 1: triose-phosphate isomerase (EC 5.3.1.1). Genes: tpiA (T260_05560, A0A7U9JCA8)
  D-glyceraldehyde 3-phosphate = dihydroxyacetone phosphate [RHEA:18585]

Sub-pathway: pyruvate from D-glyceraldehyde 3-phosphate
Step 2 of 5: phosphoglycerate kinase (EC 2.7.2.3). Genes: pgk (T260_05555, A0A7U9P724)
  (2R)-3-phosphoglycerate + ATP = (2R)-3-phospho-glyceroyl phosphate + ADP [RHEA:14801]
Step 3 of 5: phosphoglycerate mutase (2,3-diphosphoglycerate-dependent) (EC 5.4.2.11); phosphoglycerate mutase (2,3-diphosphoglycerate-independent) (EC 5.4.2.12). Genes: gpmI (T260_05565, A0A7U9JCC9)
  (2R)-2-phosphoglycerate = (2R)-3-phosphoglycerate [RHEA:15901]
Step 4 of 5: phosphopyruvate hydratase (EC 4.2.1.11). Genes: eno (T260_05570, A0A7U9JCG9)
  (2R)-2-phosphoglycerate = phosphoenolpyruvate + H2O [RHEA:10164]
Step 5 of 5: pyruvate kinase (EC 2.7.1.40). Genes: T260_03185 (A0A7U9JCZ9)
  pyruvate + ATP = phosphoenolpyruvate + ADP + H(+) [RHEA:18157]

Not placed at a step:
Other members. Genes: T260_05740 (A0A7U9JCF0)
